# titanium dioxide nanoparticle response pathway

Organism: Canis lupus familiaris
Source: Rat Genome Database Pathway Ontology annotations
Evidence codes: ISO sequence orthology

A pathway triggered by exposure to titanium dioxide nanoparticle (nano-TiO2). Nano-TiO2 has a broad range of applications but studies indicate that under conditions of long and high dose exposure, it can exert cytotoxic and genotoxic effects. Nano-TiO2 has been shown to induce inflammation, oxidative stress and MAP kinase activity.

Genes annotated directly (6):
- BAX (BCL2 associated X, apoptosis regulator): ISO PMID:22419868
- CASP3 (caspase 3): ISO PMID:22419868
- CASP8 (caspase 8): ISO PMID:22419868
- FAS (Fas cell surface death receptor): ISO PMID:22419868
- TLR4 (toll like receptor 4): ISO PMID:23803652
- TP53 (tumor protein p53): ISO PMID:22614867

Identifier: PW:0001437
Synonyms: nano-TiO2 response pathway
Parent terms: is a nanomaterial response pathway
